EMBL GEMs Litoreibacter ascidiaceicola DSM 100566: Folate Metabolism
Organism: Litoreibacter ascidiaceicola DSM 100566
13 reactions and 13 genes.
The model file names no subsystems; reactions are grouped by the subsystem or pathway that their identifiers have in BiGG, VMH, KEGG or MetaCyc, so a group may be only a fragment of its pathway.

reaction | equation | compartment | EC | gene rule | PMID
GCALDD: Glycolaldehyde dehydrogenase | Glycolaldehyde + H2O + Nicotinamide adenine dinucleotide → Glycolate + 2 H+ + Nicotinamide adenine dinucleotide - reduced | cytosol | 1.2.1.21 | WP_073140831.1 or WP_073142472.1 | -
HPPK: 2-amino-4-hydroxy-6-hydroxymethyldihydropteridine diphosphokinase | ATP + 2 Amino 4 hydroxy 6 hydroxymethyl 7 8 dihydropteridine → AMP + H+ + 2 Amino 4 hydroxy 6 hydroxymethyl 7 8 dihydropteridine diphosphate | cytosol | - | WP_073142078.1 | -
FOLD3: Dihydropteroate synthase | 4-Aminobenzoate + 2 Amino 4 hydroxy 6 hydroxymethyl 7 8 dihydropteridine diphosphate → Dihydropteroate + Diphosphate | cytosol | 2.5.1.15 | WP_073139475.1 or WP_073142078.1 | -
FOMETRi: Aminomethyltransferase | 5-Formyltetrahydrofolate + H+ → H2O + 5,10-Methenyltetrahydrofolate | cytosol | 2.1.2.10 | WP_073140812.1 or WP_073146294.1 | -
MTHFC: Methenyltetrahydrofolate cyclohydrolase | H2O + 5,10-Methenyltetrahydrofolate ⇌ 10-Formyltetrahydrofolate + H+ | cytosol | 3.5.4.9 | WP_073142700.1 or WP_073142702.1 | -
MTHFD: Methylenetetrahydrofolate dehydrogenase (NADP) | 5,10-Methylenetetrahydrofolate + Nicotinamide adenine dinucleotide phosphate ⇌ 5,10-Methenyltetrahydrofolate + Nicotinamide adenine dinucleotide phosphate - reduced | cytosol | 1.5.1.5 | WP_073142702.1 | -
THFAT: Tetrahydrofolate aminomethyltransferase | H2O + 5,10-Methenyltetrahydrofolate → 5-Formyltetrahydrofolate + H+ | cytosol | 2.1.2.10 | WP_073143448.1 | -
FTHFCL: 5 formethyltetrahydrofolate cyclo ligase | 5-Formyltetrahydrofolate + ATP → ADP + 5,10-Methenyltetrahydrofolate + Phosphate | cytosol | 6.3.3.2 | WP_073146294.1 | -
GLUFT: 5-Formyltetrahydrofolate | 5-Formyltetrahydrofolate + L-Glutamate + H+ → 5,6,7,8-Tetrahydrofolate + N-Formyl-L-glutamate | cytosol | 2.1.2.5 | - | -
FTHFLi: Formate-tetrahydrofolate ligase | ATP + Formate + 5,6,7,8-Tetrahydrofolate → 10-Formyltetrahydrofolate + ADP + Phosphate | cytosol | 6.3.4.3 | WP_073142700.1 | -
GLYCL: Glycine Cleavage System | Glycine + Nicotinamide adenine dinucleotide + 5,6,7,8-Tetrahydrofolate → CO2 + 5,10-Methylenetetrahydrofolate + Nicotinamide adenine dinucleotide - reduced + Ammonium | cytosol | 2.1.2.10 | WP_073138839.1 and WP_073140812.1 and WP_073142994.1 and WP_073142996.1 | -
MTHFR2: 5,10-methylenetetrahydrofolate reductase (NADH) | 2 H+ + 5,10-Methylenetetrahydrofolate + Nicotinamide adenine dinucleotide - reduced → 5-Methyltetrahydrofolate + Nicotinamide adenine dinucleotide | cytosol | 1.5.1.20 | WP_073142844.1 | -
MTHFR2_1: 5,10-methylenetetrahydrofolate reductase (NADH) | H+ + 5,10-Methylenetetrahydrofolate + Nicotinamide adenine dinucleotide - reduced → 5-Methyltetrahydrofolate + Nicotinamide adenine dinucleotide | cytosol | 1.5.1.20 | WP_073142844.1 | -